Protoheme biosynthesis in Pocillopora damicornis

Class: Porphyrin-containing compound metabolism. Proteins placed by automatic annotation (unreviewed entries).

Sub-pathway: protoheme from protoporphyrin-IX
Step 1 of 1: protoporphyrin ferrochelatase (EC 4.98.1.1). Genes: pdam_00011233 (A0A3M6U6P9)
  heme b + 2 H(+) = protoporphyrin IX + Fe(2+) [RHEA:22584]
